D-alanine biosynthesis in Acinetobacter gyllenbergii CIP 110306 = MTCC 11365

Class: Amino-acid biosynthesis. Proteins placed by automatic annotation (unreviewed entries).

Sub-pathway: D-alanine from L-alanine
Step 1 of 1: alanine racemase (EC 5.1.1.1). Genes: F957_03400 (A0A829HDA8), F957_01665 (A0A829HIA7)
  L-alanine = D-alanine [RHEA:20249]
